XMP biosynthesis via de novo pathway in Gulbenkiania mobilis

Class: Purine metabolism. Proteins placed by automatic annotation (unreviewed entries).

Sub-pathway: XMP from IMP
Step 1 of 1: IMP dehydrogenase (EC 1.1.1.205). Genes: guaB (Ga0061063_1005, A0A0K6GUE0)
  IMP + NAD(+) + H2O = XMP + NADH + H(+) [RHEA:11708]
